EMBL GEMs Hyphomicrobium zavarzinii ATCC 27496 ZV 622: Membrane bioenergetics
Organism: Hyphomicrobium zavarzinii ATCC 27496 ZV 622
3 reactions and 1 gene.
The model file names no subsystems; reactions are grouped by the subsystem or pathway that their identifiers have in BiGG, VMH, KEGG or MetaCyc, so a group may be only a fragment of its pathway.

reaction | equation | compartment | EC | gene rule | PMID
FMNRy: FMN reductase  NADPH dependent | FMN + H+ + NADPH => NADP+ + Flavin mononucleotide reduced | cytosol | - | - | -
NADH4: NADH dehydrogenase  Menaquinone 7  no proton | H+ + NADH + Menaquinone 7 => NAD+ + Menaquinol 7 | cytosol | - | WP_020085437.1 | -
NTR3B: Nitrate reductase | 2 H+ [cytosol] + Nitrate [cytosol] + Menaquinol 7 [cytosol] => H2O [cytosol] + Nitrite [cytosol] + 2 H+ [extracellular space] + Menaquinone 7 [cytosol] | several | - | - | -